Cell wall organisation > cutin and suberin > cuticular lipid formation > alkane-forming pathway > CER1-CER3 alkane-forming complex > electron supply module > electron shuttle hemoprotein (Cyt-b5)
Digitaria exilis, MapMan bin assignment (PLAZA 5.0)

Identifier: 21.9.1.7.1.3.2
Parent bin: Cell wall organisation > cutin and suberin > cuticular lipid formation > alkane-forming pathway > CER1-CER3 alkane-forming complex > electron supply module

Genes assigned to this bin (13):
DexiUA01G0004260 Dexi3A01G0008350 Dexi3A01G0005830 Dexi1B01G0020630 Dexi1A01G0022020 Dexi9A01G0008490 Dexi9B01G0008060 Dexi3B01G0005850 DexiUA01G0012710 Dexi9A01G0018240 DexiUA01G0027900 Dexi5B01G0039860 Dexi3B01G0008410
